Phospholipid metabolism in Fervidobacterium pennivorans DSM 9078

Class: Lipid metabolism. Proteins placed by automatic annotation (unreviewed entries).

Member: acyl phosphate:glycerol-3-phosphate acyltransferase (EC 2.3.1.275). Genes: plsY (Ferpe_1061, H9UCC5), plsY (Ferpe_1319, H9UD03)
  an acyl phosphate + sn-glycerol 3-phosphate = a 1-acyl-sn-glycero-3-phosphate + phosphate [RHEA:34075]
Member: phosphate acyltransferase (EC 2.3.1.274). Genes: plsX (Ferpe_1051, H9UCB5)
  a fatty acyl-[ACP] + phosphate = an acyl phosphate + holo-[ACP] [RHEA:42292]
